Fatty acid beta-oxidation in Aspergillus fumigatus A1163

Class: Lipid metabolism. Proteins placed by automatic annotation (unreviewed entries).

Member: enoyl-CoA hydratase 2 (EC 4.2.1.119); (3R)-hydroxyacyl-CoA dehydrogenase (EC 1.1.1.n12). Genes: AFUB_099120 (B0YEG7)
  a (3R)-3-hydroxyacyl-CoA = a (2E)-enoyl-CoA + H2O [RHEA:26526]
  a (3R)-3-hydroxyacyl-CoA + NAD(+) = a 3-oxoacyl-CoA + NADH + H(+) [RHEA:32711]
Other members. Genes: AFUB_034710 (B0XZX5)
